Organism: Arabidopsis lyrata
Source: PlantRegMap
Method: promoter scan with the factor's binding motif, no further support

Genes with the motif in their promoter (612):
952468, 920933, 471136, 933284, 339306, 478205, 496059, 938815, 489366, 919738, 939213, 479891, 915425, 481866, 938158, 473131, 919881, 931669, 314186, 931437, 916354, 488093, 485240, 930907, 949261,
325441, 496810, 311587, 936083, 928624, 316622, 940786, 933695, 933013, 352061, 915648, 487253, 900541, 952195, 477187, 950055, 476133, 946759, 915423, 481872, 933050, 951806, 906844, 333426, 491999,
354992, 482195, 921418, 477636, 942368, 480528, 911026, 496351, 493483, 471517, 323159, 952584, 348183, 930298, 491981, 343054, 921996, 479449, 356279, 926183, 480385, 470808, 484334, 914405, 952358,
929659, 928171, 494824, 476240, 925627, 941471, 927413, 948116, 910584, 919727, 947206, 897254, 495412, 496554, 491996, 937735, 939000, 937041, 492955, 935714, 341221, 931728, 927538, 925013, 921939,
491586, 337332, 899510, 359482, 911073, 915296, 905709, 354063, 926057, 474967, 359114, 470379, 921192, 471081, 915650, 895002, 906065, 932837, 491314, 932992, 934233, 354208, 933078, 913292, 475488,
493828, 474482, 483883, 933117, 494809, 314555, 934816, 471912, 335256, 948844, 897983, 905609, 340742, 943784, 937649, 951917, 473181, 947469, 497509, 315683, 941356, 319921, 907920, 322564, 488117,
925011, 471244, 356728, 905733, 314047, 897235, 906135, 358717, 485548, 939100, 894849, 336605, 935789, 947291, 472391, 472444, 315436, 945051, 477585, 357630, 927452, 331859, 925664, 920887, 489095,
315379, 933831, 337919, 477741, 339218, 484308, 887906, 481712, 922152, 928521, 947362, 474587, 328817, 470361, 941943, 916304, 896507, 926439, 314159, 922543, 491087, 344346, 479911, 313906, 323253,
493402, 899838, 945676, 349540, 475712, 494944, 940206, 489815, 482258, 479832, 952635, 329973, 896297, 314363, 311398, 496515, 487936, 312889, 952194, 493950, 929953, 941983, 939678, 481858, 924499,
932726, 914229, 921543, 483163, 922442, 918832, 936361, 491439, 896508, 929239, 471522, 949816, 492696, 921417, 352250, 342253, 942699, 942688, 944565, 940321, 948855, 897736, 939832, 920732, 920844,
931889, 479517, 486363, 319057, 321906, 471403, 497416, 923831, 915709, 902410, 926343, 351421, 471506, 949974, 494216, 950552, 492423, 318974, 482625, 484697, 472928, 475104, 487868, 476011, 470745,
897990, 895286, 928554, 944646, 951243, 915765, 348692, 931401, 928434, 940065, 947326, 490987, 479940, 936468, 930445, 478600, 485907, 494345, 315087, 482355, 473029, 947157, 916249, 492978, 470561,
905498, 908002, 938591, 939784, 927231, 939002, 473523, 938826, 488523, 340891, 895324, 356337, 944758, 494266, 480406, 473286, 900140, 477224, 915749, 479830, 935681, 339407, 925426, 894397, 320744,
928251, 322901, 494357, 924089, 949209, 934705, 339621, 905449, 481517, 495628, 947361, 488668, 485242, 318699, 928172, 472181, 933614, 933903, 950808, 948379, 331037, 951157, 939214, 470453, 480586,
931341, 491085, 925926, 483427, 946184, 899080, 323163, 480767, 933089, 492097, 489822, 490808, 492124, 934167, 325650, 932229, 337006, 486626, 489219, 491201, 949184, 900542, 342633, 495334, 470263,
952301, 905846, 485698, 477509, 482885, 950741, 343887, 479878, 932081, 487437, 894153, 479516, 331851, 946822, 489379, 915597, 495046, 321463, 482541, 926438, 474562, 318360, 946595, 929360, 312638,
356853, 897566, 937331, 351937, 936421, 944988, 481702, 487227, 894458, 484377, 937169, 935879, 919366, 486901, 491084, 330849, 936455, 922535, 931503, 472378, 492099, 338729, 908619, 942024, 496355,
945086, 477208, 317859, 894857, 948046, 949967, 489914, 488134, 891351, 950865, 338626, 484775, 326737, 470452, 470794, 948994, 939838, 475028, 907490, 338960, 489783, 946135, 923034, 935611, 934309,
359073, 328472, 359012, 475092, 942659, 940144, 483537, 492062, 332577, 324496, 935236, 950009, 349656, 914920, 487037, 930483, 903878, 494036, 936128, 949012, 479127, 484412, 330664, 474353, 477773,
917620, 486573, 346986, 944059, 895326, 897853, 950092, 496128, 897123, 492951, 927453, 924801, 476787, 477487, 932829, 943368, 894738, 937102, 337391, 899811, 925077, 888174, 915639, 359028, 948403,
478351, 490624, 911785, 473130, 473309, 895033, 933615, 472581, 482141, 907802, 491249, 934359, 356399, 493718, 924123, 942712, 353527, 929085, 472333, 486804, 938469, 322858, 940557, 481698, 475932,
484362, 337406, 320802, 474686, 925746, 933291, 485004, 913562, 899060, 931085, 900120, 928623, 947026, 487100, 497521, 933294, 474078, 904450, 929306, 470941, 942490, 471057, 341389, 938107, 950365,
470378, 940406, 937952, 493600, 900122, 480882, 484430, 327035, 476748, 925331, 949194, 472233, 477839, 925492, 472573, 890234, 484429, 471268, 934344, 497343, 476241, 942776, 472781, 948204, 896917,
931668, 945967, 915560, 946972, 490714, 496397, 923689, 337025, 932446, 947213, 923008, 489807, 487172, 494461, 494763, 318673, 489940, 484254, 908167, 916963, 311676, 934245, 926115, 494049, 894457,
479267, 936475, 932800, 915084, 916931, 948842, 939618, 353559, 489762, 487186, 494397, 911906

Regulon: 473862 targets
